# Lipoic acid metabolism - Muntiacus reevesi (Reeves' muntjac)
KEGG pathway mree00785
Organism: Muntiacus reevesi (Reeves' muntjac) (Eukaryotes > Animals > Mammals > Artiodactyla)
Genes are placed on KEGG's reference pathway by orthology. The organism may not use every step.
Class: Metabolism > Metabolism of cofactors and vitamins

Pyruvate oxidation, pyruvate => acetyl-CoA (module M00307, complete in this genome):
1. Pyruvate + Thiamin diphosphate => 2-(alpha-Hydroxyethyl)thiamine diphosphate. Pyruvate + Thiamin diphosphate <=> 2-(alpha-Hydroxyethyl)thiamine diphosphate + CO2 (R00014, EC 1.2.4.1). Catalysed by pyruvate dehydrogenase E1 component subunit alpha: 136153281, 136154344; pyruvate dehydrogenase E1 component subunit beta: PDHB (136166714).
2. 2-(alpha-Hydroxyethyl)thiamine diphosphate + Enzyme N6-(lipoyl)lysine <=> [Dihydrolipoyllysine-residue acetyltransferase] S-acetyldihydrolipoyllysine + Thiamin diphosphate (R03270, EC 1.2.4.1). Catalysed by pyruvate dehydrogenase E1 component subunit alpha: 136153281, 136154344; pyruvate dehydrogenase E1 component subunit beta: PDHB.
3. [Dihydrolipoyllysine-residue acetyltransferase] S-acetyldihydrolipoyllysine => Acetyl-CoA + Enzyme N6-(dihydrolipoyl)lysine. Acetyl-CoA + Enzyme N6-(dihydrolipoyl)lysine <=> CoA + [Dihydrolipoyllysine-residue acetyltransferase] S-acetyldihydrolipoyllysine (R02569, EC 2.3.1.12). Catalysed by pyruvate dehydrogenase E2 component (dihydrolipoyllysine-residue acetyltransferase): DLAT (136174565).
* Alternative to steps 1-3: Pyruvate => Acetyl-CoA. Pyruvate + CoA + NAD+ <=> Acetyl-CoA + CO2 + NADH + H+ (R00209, EC 1.2.1.104). Catalysed by pyruvate dehydrogenase E1 component subunit alpha: 136153281, 136154344; pyruvate dehydrogenase E1 component subunit beta: PDHB; dihydrolipoyl dehydrogenase: 136164576, DLD (136170689); pyruvate dehydrogenase E2 component (dihydrolipoyllysine-residue acetyltransferase): DLAT.
4. Enzyme N6-(dihydrolipoyl)lysine <=> Enzyme N6-(lipoyl)lysine. Enzyme N6-(dihydrolipoyl)lysine + NAD+ <=> Enzyme N6-(lipoyl)lysine + NADH + H+ (R07618, EC 1.8.1.4). Catalysed by dihydrolipoyl dehydrogenase: 136164576, DLD.

Glycine cleavage system (module M00621, complete in this genome):
1. Glycine + Lipoylprotein <=> [Protein]-S8-aminomethyldihydrolipoyllysine + CO2 (R03425, EC 1.4.4.2). Catalysed by glycine cleavage system P protein (glycine dehydrogenase): GLDC (136148542).
2. [Protein]-S8-aminomethyldihydrolipoyllysine + Tetrahydrofolate <=> Dihydrolipoylprotein + 5,10-Methylenetetrahydrofolate + Ammonia (R04125, EC 2.1.2.10). Catalysed by glycine cleavage system T protein (aminomethyltransferase): AMT (136166829).
3. Dihydrolipoylprotein <=> Lipoylprotein. Dihydrolipoylprotein + NAD+ <=> Lipoylprotein + NADH + H+ (R03815, EC 1.8.1.4). Catalysed by dihydrolipoyl dehydrogenase: 136164576, DLD.
4. From the substrate of step 2: Glycine + Tetrahydrofolate => Ammonia + 5,10-Methylenetetrahydrofolate. Glycine + Tetrahydrofolate + NAD+ <=> 5,10-Methylenetetrahydrofolate + Ammonia + CO2 + NADH + H+ (R01221, EC 1.4.1.27). Catalysed by glycine cleavage system P protein (glycine dehydrogenase): GLDC; dihydrolipoyl dehydrogenase: 136164576, DLD; glycine cleavage system T protein (aminomethyltransferase): AMT.

Lipoic acid biosynthesis, animals and bacteria, octanoyl-ACP => dihydrolipoyl-H => dihydrolipoyl-E2 (module M00883, complete in this genome):
1. Octanoyl-[acp] => [Glycine cleavage system H]-N6-octanoyl-L-lysine. Octanoyl-[acp] + Glycine cleavage system H <=> [Glycine cleavage system H]-N6-octanoyl-L-lysine + Acyl-carrier protein (R12428, EC 2.3.1.181). Catalysed by lipoyl(octanoyl) transferase 2: LIPT2 (136174842).
2. [Glycine cleavage system H]-N6-octanoyl-L-lysine => Dihydrolipoylprotein. [Glycine cleavage system H]-N6-octanoyl-L-lysine + [Fe-S] cluster scaffold protein carrying a [4Fe-4S]2+ cluster + 2 S-Adenosyl-L-methionine + 2 Reduced [2Fe-2S] ferredoxin + 8 H+ <=> Dihydrolipoylprotein + [Fe-S] cluster scaffold protein + 2 Hydrogen sulfide + 4 Fe2+ + 2 L-Methionine + 2 5'-Deoxyadenosine + 2 Oxidized [2Fe-2S] ferredoxin (R12424, EC 2.8.1.8). Catalysed by lipoyl synthase: LIAS (136147993).
3. Dihydrolipoylprotein => Enzyme N6-(dihydrolipoyl)lysine. Dihydrolipoylprotein + Lipoyl-carrier protein E2 <=> Glycine cleavage system H + Enzyme N6-(dihydrolipoyl)lysine (R12432, EC 2.3.1.204). Catalysed by lipoyltransferase 1: LIPT1 (136163028).

Lipoic acid biosynthesis, plants and bacteria, octanoyl-ACP => dihydrolipoyl-E2/H (module M00881, partly present):
1. Octanoyl-[acp] => [Lipoyl-carrier protein E2]-N6-octanoyl-L-lysine. Octanoyl-[acp] + Lipoyl-carrier protein E2 <=> [Lipoyl-carrier protein E2]-N6-octanoyl-L-lysine + Acyl-carrier protein (R12427, EC 2.3.1.181). Catalysed by lipoyltransferase 1: LIPT1.
2. [Lipoyl-carrier protein E2]-N6-octanoyl-L-lysine => Enzyme N6-(dihydrolipoyl)lysine. [Lipoyl-carrier protein E2]-N6-octanoyl-L-lysine + [Fe-S] cluster scaffold protein carrying a [4Fe-4S]2+ cluster + 2 S-Adenosyl-L-methionine + 2 Reduced [2Fe-2S] ferredoxin + 8 H+ <=> Enzyme N6-(dihydrolipoyl)lysine + [Fe-S] cluster scaffold protein + 2 Hydrogen sulfide + 4 Fe2+ + 2 L-Methionine + 2 5'-Deoxyadenosine + 2 Oxidized [2Fe-2S] ferredoxin (R12423, EC 2.8.1.8). Catalysed by lipoyl synthase: LIAS.
3. From the substrate of step 1: Octanoyl-[acp] => [Glycine cleavage system H]-N6-octanoyl-L-lysine. Reaction R12428 (LIPT2), as in step 1 of module M00883.
4. [Glycine cleavage system H]-N6-octanoyl-L-lysine => Dihydrolipoylprotein. Reaction R12424 (LIAS), as in step 2 of module M00883.

Further reactions:
* Links Enzyme N6-(dihydrolipoyl)lysine + 2-Methylpropanoyl-CoA and [Dihydrolipoyllysine-residue (2-methylpropanoyl)transferase] S-(2-methylpropanoyl)dihydrolipoyllysine. 2-Methylpropanoyl-CoA + Enzyme N6-(dihydrolipoyl)lysine <=> CoA + [Dihydrolipoyllysine-residue (2-methylpropanoyl)transferase] S-(2-methylpropanoyl)dihydrolipoyllysine (R02662, EC 2.3.1.168). Catalysed by 2-oxoisovalerate dehydrogenase E2 component (dihydrolipoyl transacylase): DBT (136148451).
* Links Enzyme N6-(dihydrolipoyl)lysine + (S)-2-Methylbutanoyl-CoA and [Dihydrolipoyllysine-residue (2-methylpropanoyl)transferase] S-(2-methylbutanoyl)dihydrolipoyllysine. (S)-2-Methylbutanoyl-CoA + Enzyme N6-(dihydrolipoyl)lysine <=> CoA + [Dihydrolipoyllysine-residue (2-methylpropanoyl)transferase] S-(2-methylbutanoyl)dihydrolipoyllysine (R03174, EC 2.3.1.168). Catalysed by 2-oxoisovalerate dehydrogenase E2 component (dihydrolipoyl transacylase): DBT.
* Links Enzyme N6-(dihydrolipoyl)lysine + 3-Methylbutanoyl-CoA and [Dihydrolipoyllysine-residue (2-methylpropanoyl)transferase] S-(3-methylbutanoyl)dihydrolipoyllysine. 3-Methylbutanoyl-CoA + Enzyme N6-(dihydrolipoyl)lysine <=> CoA + [Dihydrolipoyllysine-residue (2-methylpropanoyl)transferase] S-(3-methylbutanoyl)dihydrolipoyllysine (R04097, EC 2.3.1.168). Catalysed by 2-oxoisovalerate dehydrogenase E2 component (dihydrolipoyl transacylase): DBT.
* 2-Oxoglutarate + Thiamin diphosphate => 3-Carboxy-1-hydroxypropyl-ThPP. 2-Oxoglutarate + Thiamin diphosphate <=> 3-Carboxy-1-hydroxypropyl-ThPP + CO2 (R00621, EC 1.2.4.2). Catalysed by 2-oxoglutarate dehydrogenase E1 component: OGDHL (136158182), OGDH (136171199).
* 3-Carboxy-1-hydroxypropyl-ThPP + Enzyme N6-(lipoyl)lysine <=> [Dihydrolipoyllysine-residue succinyltransferase] S-succinyldihydrolipoyllysine + Thiamin diphosphate (R03316, EC 1.2.4.2). Catalysed by 2-oxoglutarate dehydrogenase E1 component: OGDHL, OGDH.
* Links Thiamin diphosphate + 3-Methyl-2-oxobutanoic acid and 2-Methyl-1-hydroxypropyl-ThPP. 3-Methyl-2-oxobutanoic acid + Thiamin diphosphate <=> 2-Methyl-1-hydroxypropyl-ThPP + CO2 (R07599, EC 1.2.4.4). Catalysed by 2-oxoisovalerate dehydrogenase E1 component subunit alpha: BCKDHA (136161365); 2-oxoisovalerate dehydrogenase E1 component subunit beta: BCKDHB (136150654).
* Links 2-Methyl-1-hydroxypropyl-ThPP + Enzyme N6-(lipoyl)lysine and Thiamin diphosphate + [Dihydrolipoyllysine-residue (2-methylpropanoyl)transferase] S-(2-methylpropanoyl)dihydrolipoyllysine. 2-Methyl-1-hydroxypropyl-ThPP + Enzyme N6-(lipoyl)lysine <=> [Dihydrolipoyllysine-residue (2-methylpropanoyl)transferase] S-(2-methylpropanoyl)dihydrolipoyllysine + Thiamin diphosphate (R07600, EC 1.2.4.4). Catalysed by 2-oxoisovalerate dehydrogenase E1 component subunit alpha: BCKDHA; 2-oxoisovalerate dehydrogenase E1 component subunit beta: BCKDHB.
* Links Thiamin diphosphate + 4-Methyl-2-oxopentanoate and 3-Methyl-1-hydroxybutyl-ThPP. 4-Methyl-2-oxopentanoate + Thiamin diphosphate <=> 3-Methyl-1-hydroxybutyl-ThPP + CO2 (R07601, EC 1.2.4.4). Catalysed by 2-oxoisovalerate dehydrogenase E1 component subunit alpha: BCKDHA; 2-oxoisovalerate dehydrogenase E1 component subunit beta: BCKDHB.
* Links 3-Methyl-1-hydroxybutyl-ThPP + Enzyme N6-(lipoyl)lysine and Thiamin diphosphate + [Dihydrolipoyllysine-residue (2-methylpropanoyl)transferase] S-(3-methylbutanoyl)dihydrolipoyllysine. 3-Methyl-1-hydroxybutyl-ThPP + Enzyme N6-(lipoyl)lysine <=> [Dihydrolipoyllysine-residue (2-methylpropanoyl)transferase] S-(3-methylbutanoyl)dihydrolipoyllysine + Thiamin diphosphate (R07602, EC 1.2.4.4). Catalysed by 2-oxoisovalerate dehydrogenase E1 component subunit alpha: BCKDHA; 2-oxoisovalerate dehydrogenase E1 component subunit beta: BCKDHB.
* Links Thiamin diphosphate + (S)-3-Methyl-2-oxopentanoic acid and 2-Methyl-1-hydroxybutyl-ThPP. (S)-3-Methyl-2-oxopentanoic acid + Thiamin diphosphate <=> 2-Methyl-1-hydroxybutyl-ThPP + CO2 (R07603, EC 1.2.4.4). Catalysed by 2-oxoisovalerate dehydrogenase E1 component subunit alpha: BCKDHA; 2-oxoisovalerate dehydrogenase E1 component subunit beta: BCKDHB.
* Links 2-Methyl-1-hydroxybutyl-ThPP + Enzyme N6-(lipoyl)lysine and Thiamin diphosphate + [Dihydrolipoyllysine-residue (2-methylpropanoyl)transferase] S-(2-methylbutanoyl)dihydrolipoyllysine. 2-Methyl-1-hydroxybutyl-ThPP + Enzyme N6-(lipoyl)lysine <=> [Dihydrolipoyllysine-residue (2-methylpropanoyl)transferase] S-(2-methylbutanoyl)dihydrolipoyllysine + Thiamin diphosphate (R07604, EC 1.2.4.4). Catalysed by 2-oxoisovalerate dehydrogenase E1 component subunit alpha: BCKDHA; 2-oxoisovalerate dehydrogenase E1 component subunit beta: BCKDHB.
* Thiamin diphosphate + 2-Oxoadipate => 4-Carboxy-1-hydroxybutyryl-ThPP. 2-Oxoadipate + Thiamin diphosphate <=> 4-Carboxy-1-hydroxybutyryl-ThPP + CO2 (R13166, EC 1.2.4.-). Catalysed by 2-oxoadipate dehydrogenase E1 component: DHTKD1 (136159140).
* 4-Carboxy-1-hydroxybutyryl-ThPP + Enzyme N6-(lipoyl)lysine <=> [Dihydrolipoyllysine-residue succinyltransferase] S-glutaryldihydrolipoyllysine + Thiamin diphosphate (R13167, EC 1.2.4.-). Catalysed by 2-oxoadipate dehydrogenase E1 component: DHTKD1.
* [Dihydrolipoyllysine-residue succinyltransferase] S-glutaryldihydrolipoyllysine => Enzyme N6-(dihydrolipoyl)lysine + Glutaryl-CoA. Glutaryl-CoA + Enzyme N6-(dihydrolipoyl)lysine <=> CoA + [Dihydrolipoyllysine-residue succinyltransferase] S-glutaryldihydrolipoyllysine (R02571, EC 2.3.1.61). Catalysed by 2-oxoglutarate dehydrogenase E2 component (dihydrolipoamide succinyltransferase): DLST (136171505).
* [Dihydrolipoyllysine-residue succinyltransferase] S-succinyldihydrolipoyllysine => Succinyl-CoA + Enzyme N6-(dihydrolipoyl)lysine. Succinyl-CoA + Enzyme N6-(dihydrolipoyl)lysine <=> CoA + [Dihydrolipoyllysine-residue succinyltransferase] S-succinyldihydrolipoyllysine (R02570, EC 2.3.1.61). Catalysed by 2-oxoglutarate dehydrogenase E2 component (dihydrolipoamide succinyltransferase): DLST.
* (R)-Lipoate => Lipoyl-AMP. ATP + (R)-Lipoate <=> Diphosphate + Lipoyl-AMP (R07770, EC 6.3.1.20). Catalysed by medium-chain acyl-CoA ligase / lipoate-activating enzyme: ACSM1 (136160581).
* Lipoyl-AMP => Enzyme N6-(lipoyl)lysine. Lipoyl-AMP + Lipoyl-carrier protein E2 <=> Enzyme N6-(lipoyl)lysine + AMP (R12450). Catalysed by lipoyltransferase 1: LIPT1.

Modules complete in this genome:
* Glycine cleavage system (M00621)
* Pyruvate oxidation, pyruvate => acetyl-CoA (M00307)
* Lipoic acid biosynthesis, eukaryotes, octanoyl-ACP => dihydrolipoyl-H (M00882)
* Lipoic acid biosynthesis, animals and bacteria, octanoyl-ACP => dihydrolipoyl-H => dihydrolipoyl-E2 (M00883)
